MapMan bin: Cell cycle organisation > DNA replication > initiation > replicated DNA checkpoint protein (TopBP1)
Species: Fragaria vesca
Database: MapMan bin assignment (PLAZA 5.0)
Identifier: 13.2.2.4
Parent bin: Cell cycle organisation > DNA replication > initiation

Genes assigned to this bin (1):
- FvH4_5g39450
